AGORA2 Bacteroides uniformis ERR2221281: Nucleotide salvage pathway
Organism: Bacteroides uniformis ERR2221281
3 reactions and 2 genes.

- Adenine + 5-Phospho-alpha-D-ribose 1-diphosphate => AMP + Diphosphate in the cytosol. Adenine Phosphoribosyltransferase (EC 2.4.2.7, 2.4.2.8), encoded by ERR2221281.contigs.RAST.CDS.2342. Rhea 16612; KEGG R00190; MetaNetX MNXR95482.
- Guanine + 5-Phospho-alpha-D-ribose 1-diphosphate => GMP + Diphosphate in the cytosol. Guanine Phosphoribosyltransferase (EC 2.4.2.22, 2.4.2.7, 2.4.2.8), encoded by ERR2221281.contigs.RAST.CDS.1698. Rhea 25427; KEGG R01229; MetaNetX MNXR100409.
- Hypoxanthine + 5-Phospho-alpha-D-ribose 1-diphosphate => IMP + Diphosphate in the cytosol. Hypoxanthine Phosphoribosyltransferase (Hypoxanthine) (EC 2.4.2.8), encoded by ERR2221281.contigs.RAST.CDS.1698. Rhea 17976; KEGG R01132; MetaNetX MNXR100752.

Genes: ERR2221281.contigs.RAST.CDS.2342, ERR2221281.contigs.RAST.CDS.1698